4 hydroxyphenylacetate catabolism in Deinococcus puniceus DY1
Subsystem of EMBL GEMs Deinococcus puniceus DY1, a genome-scale metabolic model of Deinococcus puniceus DY1. It holds 6 reactions and 2 genes.
The model file names no subsystems; reactions are grouped by the subsystem or pathway that their identifiers have in BiGG, VMH, KEGG or MetaCyc, so a group may be only a fragment of its pathway.

- 5-Carboxymethyl-2-hydroxymuconate -> 5-Carboxy-2-oxohept-3-enedioate in the cytosol. 5 carboxymethyl 2 hydroxymuconate delta isomerase (EC 5.3.3.10), no gene assigned.
- H+ + 5-Carboxy-2-oxohept-3-enedioate -> CO2 + 2-Hydroxyhepta-2-4-dienedioate in the cytosol. 5 carboxy 2 oxohept 3 enedioate decarboxylation, encoded by WP_064014761.1.
- H2O + 2-Hydroxyhepta-2-4-dienedioate -> 4-Hydroxy-2-ketopimelate in the cytosol. 2hh24dd hydratase, no gene assigned.
- 4-Hydroxy-2-ketopimelate -> Pyruvate + Succinic semialdehyde in the cytosol. 4h2kpi Lyase (EC 4.1.2.52), no gene assigned.
- H+ + NADH + O2 + 4-Hydroxyphenylacetate -> H2O + NAD+ + 3-4-Dihydroxyphenylacetate in the cytosol. 4 hydroxyphenylacetate 3 monooxygenase nadh (EC 1.14.14.9), encoded by WP_064015638.1.
- O2 + 3-4-Dihydroxyphenylacetate -> H+ + 2-Hydroxy-5-carboxymethylmuconate-Semialdehyde in the cytosol. 3 4 dihydroxyphenylacetate 2 3 dioxygenase (EC 1.13.11.15), no gene assigned.